# Photosynthesis > photophosphorylation > chlororespiration > NADH dehydrogenase-like (NDH) complex > lumen subcomplex L > component PnsL4

Organism: Panicum hallii
Source: MapMan bin assignment (PLAZA 5.0)

Genes assigned to this bin (1):
- Pahal.1G398600

Identifier: 1.1.8.1.4.4
Parent bin: Photosynthesis > photophosphorylation > chlororespiration > NADH dehydrogenase-like (NDH) complex > lumen subcomplex L
